Protein biosynthesis > organelle machinery > plastidial ribosome > large ribosomal subunit proteome > component psRPL24
Actinidia chinensis, MapMan bin assignment (PLAZA 5.0)

Identifier: 17.7.2.1.22
Parent bin: Protein biosynthesis > organelle machinery > plastidial ribosome > large ribosomal subunit proteome

Genes assigned to this bin (2):
- Actinidia10699
- Actinidia35309
